A KEGG organism pathway
Organism: Burkholderia metallica (Prokaryotes > Bacteria > Betaproteobacteria > Burkholderia)
Derived from the reference map by orthology, which does not show that the pathway is active here.

Reactions:
* L-Glutamate => L-Glutamyl 5-phosphate. ATP + L-Glutamate <=> ADP + L-Glutamyl 5-phosphate (R00239, EC 2.7.2.11). Catalysed by glutamate 5-kinase: WJ16_02545.
* L-Glutamyl 5-phosphate => L-Glutamate 5-semialdehyde. L-Glutamate 5-semialdehyde + Orthophosphate + NADP+ <=> L-Glutamyl 5-phosphate + NADPH + H+ (R03313, EC 1.2.1.41). Catalysed by glutamate-5-semialdehyde dehydrogenase: WJ16_02900.

Compounds on the reference map, across all species:
CoA; L-Glutamate; Malonyl-CoA; L-Cysteine; L-Proline; Pantetheine; Pantetheine 4'-phosphate; L-Glutamate 5-semialdehyde; L-Glutamyl 5-phosphate; (S)-1-Pyrroline-5-carboxylate; Thienamycin; (5R)-Carbapen-2-em-3-carboxylate; Epithienamycin E; (2S,5S)-trans-Carboxymethylproline; (3S,5S)-Carbapenam-3-carboxylic acid; 8-Dehydroxythienamycin; Northienamycin; OA-6129 B1; OA-6129 B2; N-Acetylthienamycin; Epithienamycin F; OA-6129 A; OA-6129 C; MM 4550; Deacetylepithienamycin F; C20817; C20818; C20819; 2,3-Dihydrothienamycin; C20821; C20822; C20823

Name of this pathway: Carbapenem biosynthesis - Burkholderia metallica
KEGG pathway bmec00332
Class: Metabolism > Biosynthesis of other secondary metabolites

Carbapenems are broad-spectrum beta-lactam antibiotics, which are often considered as the antibiotics of last resort. A naturally occurring carbapenem, thienamycin, was first discovered in Streptomyces cattleya. This diagram shows how a simple carbapenem, carbapenem-3-carboxylate, is synthesized from malonyl-CoA and pyrroline-5-carboxylate. For structurally complex carbapenems, such as thienamycin, olivanic acid, epi-thienamycin and carbapenems of the OA-6129 group, uncertainty remains about the mechanism and timing for the inversion of the C-5 carbapenam bridgehead, the desaturation of the C-2/C-3 bond and the attachment of the C-2 and C-6 side chains.

Related pathways:
* Arginine and proline metabolism
